ZMYND11: predicted functional interactions
Reactome functional interaction network. Organism: Homo sapiens.

- ZMYND11 has a predicted functional interaction (classifier score) with ASH1L (0.91), H3-4 (0.89), H3C1 (0.91), KDM3B (0.91), ZHX1 (0.92).